Streptomyces sp. R11

Carbohydrate-active enzymes of this genome, by CAZy family (locus or protein name [GenBank protein]).
Taxonomy ID: 3238625
Lineage: cellular organisms; Bacteria; Bacillati; Actinomycetota; Actinomycetes; Kitasatosporales; Streptomycetaceae; Streptomyces; unclassified Streptomyces
Glycoside Hydrolases (GH) in 172 proteins; GlycosylTransferases (GT) in 71 proteins; Polysaccharide Lyases (PL) in 15 proteins; Carbohydrate Esterases (CE) in 12 proteins; Auxiliary Activitys (AA) in 4 proteins; Carbohydrate-Binding Modules (CBM) in 78 proteins

GH1 (3): AB5J55_42090 [XDQ15749.1]; AB5J55_13675 [XDQ10640.1]; AB5J55_15455 [XDQ10963.1]
GH2 (2): AB5J55_33470 [XDQ14202.1]; AB5J55_36135 [XDQ14692.1]
GH2+CBMnc+GH2 (1): AB5J55_37600 [XDQ14955.1]
GH3 (5): AB5J55_15195 [XDQ10918.1]; AB5J55_12790 [XDQ10477.1]; AB5J55_25660 [XDQ12774.1]; AB5J55_32670 [XDQ14061.1]; AB5J55_28285 [XDQ13246.1]
GH3+CBM6 (1): AB5J55_30700 [XDQ13697.1]
GH4 (2): AB5J55_36165 [XDQ14697.1]; AB5J55_14575 [XDQ10804.1]
GH5 (4): AB5J55_04415 [XDQ08942.1]; AB5J55_37755 [XDQ14986.1]; AB5J55_39370 [XDQ15288.1]; AB5J55_01265 [XDQ08375.1]
GH5+CBM2 (1): AB5J55_18655 [XDQ11541.1]
GH6 (2): AB5J55_06995 [XDQ16193.1]; AB5J55_15650 [XDQ10998.1]
GH10 (1): AB5J55_06475 [XDQ09313.1]
GH10+CBM2 (1): AB5J55_02070 [XDQ08512.1]
GH12 (1): AB5J55_30735 [XDQ13704.1]
GH13 (10): AB5J55_36280 [XDQ14718.1]; AB5J55_02425 [XDQ08575.1]; AB5J55_02430 (TreS) [XDQ08576.1]; AB5J55_29260 (TreS) [XDQ13426.1]; AB5J55_21765 [XDQ12086.1]; AB5J55_11775 [XDQ10291.1]; AB5J55_29265 [XDQ13427.1]; AB5J55_09955 [XDQ09950.1]; AB5J55_11780 [XDQ10292.1]; AB5J55_33100 (TreY) [XDQ14136.1]
GH13+CBM41+CBM41+CBM48+GH13 (1): AB5J55_11770 (PulA) [XDQ10290.1]
GH15 (6): AB5J55_04285 [XDQ08918.1]; AB5J55_23245 [XDQ12340.1]; AB5J55_12865 [XDQ10491.1]; AB5J55_40475 [XDQ15480.1]; AB5J55_09250 [XDQ09816.1]; AB5J55_08930 [XDQ16213.1]
GH16 (2): AB5J55_14895 [XDQ10862.1]; AB5J55_21935 [XDQ12117.1]
GH16+CBM13 (1): AB5J55_38905 [XDQ15200.1]
GH16+CBM6 (1): AB5J55_36060 [XDQ14679.1]
GH18 (3): AB5J55_06880 [XDQ09383.1]; AB5J55_13450 [XDQ10599.1]; AB5J55_24775 [XDQ12614.1]
GH18+CBM5 (1): AB5J55_06965 [XDQ09399.1]
GH19 (1): AB5J55_02835 [XDQ08651.1]
GH20 (4): AB5J55_26370 [XDQ16394.1]; AB5J55_15375 [XDQ10949.1]; AB5J55_16215 [XDQ11100.1]; AB5J55_37715 [XDQ14978.1]
GH23 (1): AB5J55_19785 [XDQ11750.1]
GH25 (3): AB5J55_29390 [XDQ13452.1]; AB5J55_09330 [XDQ09832.1]; AB5J55_28570 [XDQ13300.1]
GH26 (1): AB5J55_25525 [XDQ12749.1]
GH27 (1): AB5J55_40050 [XDQ15409.1]
GH27+CBM35 (1): AB5J55_02590 [XDQ08605.1]
GH27+CBM35+CBM13 (2): AB5J55_42210 [XDQ15769.1]; AB5J55_39395 [XDQ15290.1]
GH27+CBM51 (1): AB5J55_04575 [XDQ16166.1]
GH29 (2): AB5J55_37720 [XDQ14979.1]; AB5J55_36175 [XDQ14699.1]
GH30 (1): AB5J55_15765 [XDQ11021.1]
GH30+CBM13 (2): AB5J55_21965 [XDQ12122.1]; AB5J55_29910 [XDQ13550.1]
GH31 (2): AB5J55_30745 [XDQ13706.1]; AB5J55_06665 [XDQ09344.1]
GH32 (3): AB5J55_34185 [XDQ14326.1]; AB5J55_02260 [XDQ08548.1]; AB5J55_02240 [XDQ16138.1]
GH32+CBM38 (1): AB5J55_34210 [XDQ14331.1]
GH33 (3): AB5J55_13630 [XDQ10631.1]; AB5J55_35620 [XDQ14602.1]; AB5J55_11910 [XDQ10318.1]
GH35 (2): AB5J55_10505 [XDQ10050.1]; AB5J55_38670 [XDQ15155.1]
GH36 (4): AB5J55_40070 [XDQ15413.1]; AB5J55_36790 [XDQ14813.1]; AB5J55_20290 (fragment) [XDQ16326.1]; AB5J55_39775 [XDQ15357.1]
GH38 (2): AB5J55_37765 [XDQ14988.1]; AB5J55_36170 [XDQ14698.1]
GH39 (1): AB5J55_08630 [XDQ09706.1]
GH39+CBM35+CBM35+CBM35 (1): AB5J55_39765 [XDQ15355.1]
GH42 (3): AB5J55_03385 [XDQ08752.1]; AB5J55_30725 [XDQ13702.1]; AB5J55_20285 [XDQ11825.1]
GH43 (2): AB5J55_12940 [XDQ10506.1]; AB5J55_33360 [XDQ14182.1]
GH43+CBM13 (3): AB5J55_33665 [XDQ14239.1]; AB5J55_42225 [XDQ15772.1]; AB5J55_33365 [XDQ14183.1]
GH43+CBM42 (3): AB5J55_38070 [XDQ15046.1]; AB5J55_33660 [XDQ16465.1]; AB5J55_32885 [XDQ14099.1]
GH43+CBM91 (1): AB5J55_09600 [XDQ09884.1]
GH43+GH43 (1): AB5J55_05665 [XDQ09160.1]
GH46 (1): AB5J55_39890 [XDQ15380.1]
GH51 (2): AB5J55_12990 [XDQ10515.1]; AB5J55_07720 [XDQ09533.1]
GH55 (1): AB5J55_35840 [XDQ14641.1]
GH59+CBM13 (1): AB5J55_42220 [XDQ15771.1]
GH63 (1): AB5J55_13390 [XDQ10587.1]
GH64 (2): AB5J55_39715 [XDQ15345.1]; AB5J55_40545 [XDQ15493.1]
GH65 (1): AB5J55_03100 [XDQ16150.1]
GH74 (1): AB5J55_30720 [XDQ13701.1]
GH75 (1): AB5J55_35575 [XDQ14594.1]
GH77 (1): AB5J55_14515 (MalQ) [XDQ10794.1]
GH78 (1): AB5J55_38730 [XDQ15167.1]
GH81 (1): AB5J55_41640 [XDQ15677.1]
GH85 (1): AB5J55_37760 [XDQ14987.1]
GH87+CBM32 (1): AB5J55_36285 [XDQ14719.1]
GH88 (1): AB5J55_05610 [XDQ09152.1]
GH92 (1): AB5J55_32325 [XDQ13998.1]
GH95 (4): AB5J55_30730 [XDQ13703.1]; AB5J55_02585 [XDQ08604.1]; AB5J55_05620 [XDQ09154.1]; AB5J55_33525 [XDQ14212.1]
GH97 (1): AB5J55_05615 [XDQ09153.1]
GH109 (1): AB5J55_01490 [XDQ08412.1]
GH114 (1): AB5J55_09825 [XDQ09927.1]
GH135 (2): AB5J55_40730 [XDQ15528.1]; AB5J55_11430 [XDQ10227.1]
GH141 (1): AB5J55_21820 (fragment) [XDQ12096.1]
GH146+GH146 (1): AB5J55_04855 [XDQ09017.1]
GH154 (1): AB5J55_33380 [XDQ14186.1]
GH171 (1): AB5J55_08390 [XDQ09658.1]
GH176 (2): AB5J55_31595 [XDQ13861.1]; AB5J55_13395 [XDQ10588.1]
GH178 (1): AB5J55_12355 [XDQ10395.1]
GH184 (1): AB5J55_27705 [XDQ13142.1]
GHnc (10): AB5J55_08800 [XDQ09737.1]; AB5J55_43290 [XDQ15926.1]; AB5J55_10395 [XDQ10031.1]; AB5J55_17535 [XDQ11336.1]; AB5J55_22445 [XDQ12202.1]; AB5J55_44340 [XDQ16095.1]; AB5J55_26005 [XDQ12836.1]; AB5J55_01210 [XDQ08367.1]; AB5J55_12445 [XDQ10413.1]; AB5J55_09095 [XDQ09787.1]
GHnc+CBM50 (4): AB5J55_17260 [XDQ11285.1]; AB5J55_37635 [XDQ14962.1]; AB5J55_08805 [XDQ09738.1]; AB5J55_17255 [XDQ11284.1]
GT1 (5): AB5J55_23740 [XDQ12431.1]; AB5J55_38175 [XDQ15063.1]; AB5J55_32260 (fragment) [XDQ13987.1]; AB5J55_39390 [XDQ16523.1]; AB5J55_07985 (fragment) [XDQ16207.1]
GT2 (21): AB5J55_15640 [XDQ10996.1]; AB5J55_16595 [XDQ11169.1]; AB5J55_26940 [XDQ13001.1]; AB5J55_25540 [XDQ12752.1]; AB5J55_25520 [XDQ16379.1]; AB5J55_39320 [XDQ15280.1]; AB5J55_26950 [XDQ13003.1]; AB5J55_16630 [XDQ11176.1]; AB5J55_20465 [XDQ11855.1]; AB5J55_23180 [XDQ12330.1]; AB5J55_06845 [XDQ09376.1]; AB5J55_38285 [XDQ15085.1]; AB5J55_16600 [XDQ11170.1]; AB5J55_14040 [XDQ10705.1]; AB5J55_16665 [XDQ11181.1]; AB5J55_16930 [XDQ11224.1]; AB5J55_08610 [XDQ09702.1]; AB5J55_26465 [XDQ12918.1]; AB5J55_04155 [XDQ08893.1]; AB5J55_23030 (fragment) [XDQ12300.1]; AB5J55_16605 [XDQ11171.1]
GT4 (20): AB5J55_06785 [XDQ09364.1]; AB5J55_11440 (PelF) [XDQ10229.1]; AB5J55_14950 [XDQ10872.1]; AB5J55_19425 (MshA) [XDQ16317.1]; AB5J55_37650 (GlgA) [XDQ14965.1]; AB5J55_35960 [XDQ14660.1]; AB5J55_35950 [XDQ14658.1]; AB5J55_14925 [XDQ10868.1]; AB5J55_06790 [XDQ09365.1]; AB5J55_25335 [XDQ12713.1]; AB5J55_25320 [XDQ12710.1]; AB5J55_11175 [XDQ10180.1]; AB5J55_27915 [XDQ13182.1]; AB5J55_08950 [XDQ09764.1]; AB5J55_35890 [XDQ14649.1]; AB5J55_40705 (PelF) [XDQ15523.1]; AB5J55_39780 [XDQ15358.1]; AB5J55_13070 [XDQ10529.1]; AB5J55_07360 [XDQ09472.1]; AB5J55_12365 [XDQ10397.1]
GT4+GT4 (1): AB5J55_35980 [XDQ14664.1]
GT20 (1): AB5J55_19120 [XDQ11628.1]
GT28 (1): AB5J55_10905 (MurG) [XDQ10128.1]
GT35 (1): AB5J55_29275 [XDQ13429.1]
GT39 (2): AB5J55_40230 [XDQ15437.1]; AB5J55_17555 [XDQ11340.1]
GT51 (6): AB5J55_15910 [XDQ11046.1]; AB5J55_16325 [XDQ11121.1]; AB5J55_23285 [XDQ12347.1]; AB5J55_22030 [XDQ12133.1]; AB5J55_21015 [XDQ11952.1]; AB5J55_27270 [XDQ13059.1]
GT81 (1): AB5J55_19115 [XDQ11627.1]
GT87 (3): AB5J55_12500 [XDQ10423.1]; AB5J55_13955 [XDQ10690.1]; AB5J55_03315 [XDQ08739.1]
GT119 (4): AB5J55_10910 (FtsW) [XDQ10129.1]; AB5J55_28645 [XDQ13314.1]; AB5J55_21305 [XDQ12004.1]; AB5J55_14160 (RodA) [XDQ10728.1]
GTnc (5): AB5J55_23760 [XDQ12434.1]; AB5J55_16870 [XDQ11214.1]; AB5J55_36705 [XDQ14797.1]; AB5J55_16660 [XDQ11180.1]; AB5J55_08615 [XDQ09703.1]
PL1 (5): AB5J55_09580 [XDQ09880.1]; AB5J55_21610 [XDQ12060.1]; AB5J55_04790 [XDQ09004.1]; AB5J55_09595 [XDQ09883.1]; AB5J55_09615 [XDQ16219.1]
PL3 (1): AB5J55_04795 [XDQ09005.1]
PL4 (1): AB5J55_33370 [XDQ14184.1]
PL8 (2): AB5J55_39600 [XDQ15326.1]; AB5J55_29975 [XDQ13563.1]
PL11 (2): AB5J55_35025 [XDQ14488.1]; AB5J55_35530 (fragment) [XDQ16475.1]
PL26 (1): AB5J55_07430 [XDQ09484.1]
PL38 (1): AB5J55_05605 [XDQ09151.1]
PL42 (1): AB5J55_38795 [XDQ15179.1]
PLnc (1): AB5J55_19415 [XDQ11682.1]
CE1 (1): AB5J55_16510 [XDQ11156.1]
CE4 (3): AB5J55_22070 [XDQ12140.1]; AB5J55_33655 [XDQ14238.1]; AB5J55_37880 [XDQ15010.1]
CE7 (1): AB5J55_03250 [XDQ08727.1]
CE8 (2): AB5J55_19665 [XDQ11729.1]; AB5J55_09575 [XDQ09879.1]
CE9 (1): AB5J55_19145 (NagA) [XDQ16313.1]
CE12 (2): AB5J55_33375 [XDQ14185.1]; AB5J55_09585 [XDQ09881.1]
CE14 (2): AB5J55_26915 (McA) [XDQ16404.1]; AB5J55_27645 (MshB) [XDQ13130.1]
AA10 (3): AB5J55_32970 [XDQ16457.1]; AB5J55_08675 [XDQ09714.1]; AB5J55_15615 [XDQ10992.1]
AA10+CBM2 (1): AB5J55_32310 [XDQ13997.1]
CBM2 (2): AB5J55_33505 [XDQ14209.1]; AB5J55_39605 [XDQ15327.1]
CBM2+GH18 (2): AB5J55_28895 [XDQ13359.1]; AB5J55_15460 [XDQ10964.1]
CBM2+GH48 (1): AB5J55_35550 [XDQ14589.1]
CBM2+GH6 (1): AB5J55_35555 [XDQ14590.1]
CBM4+GH9 (1): AB5J55_39125 [XDQ15241.1]
CBM6 (1): AB5J55_35715 [XDQ14620.1]
CBM6+CBM6 (1): AB5J55_40960 [XDQ15570.1]
CBM6+GH99 (1): AB5J55_40955 [XDQ16543.1]
CBM12 (1): AB5J55_38210 [XDQ15070.1]
CBM13 (6): AB5J55_42085 [XDQ15748.1]; AB5J55_12305 [XDQ10385.1]; AB5J55_01690 [XDQ08447.1]; AB5J55_42215 [XDQ15770.1]; AB5J55_38585 [XDQ15139.1]; AB5J55_43625 [XDQ15981.1]
CBM13+GH18 (1): AB5J55_01630 [XDQ08436.1]
CBM13+GH19 (1): AB5J55_01625 [XDQ08435.1]
CBM13+GH55 (1): AB5J55_01735 [XDQ08453.1]
CBM16+GH18 (2): AB5J55_30670 [XDQ13691.1]; AB5J55_27110 [XDQ13030.1]
CBM32 (1): AB5J55_04405 [XDQ08940.1]
CBM32+CBM32+CBM32+GH2 (1): AB5J55_40045 [XDQ15408.1]
CBM32+CBM32+GH16 (1): AB5J55_35845 [XDQ14642.1]
CBM35 (2): AB5J55_03810 [XDQ08829.1]; AB5J55_19155 [XDQ11634.1]
CBM38+GH32 (1): AB5J55_34215 [XDQ14332.1]
CBM42 (1): AB5J55_09830 [XDQ09928.1]
CBM48+GH13 (6): AB5J55_29345 (GlgX) [XDQ13443.1]; AB5J55_33110 (GlgX) [XDQ14138.1]; AB5J55_33075 (TreZ) [XDQ14132.1]; AB5J55_29250 (GlgB) [XDQ13424.1]; AB5J55_02410 (GlgX) [XDQ08572.1]; AB5J55_02440 (GlgB) [XDQ08578.1]
CBM50 (2): AB5J55_44190 [XDQ16068.1]; AB5J55_36795 [XDQ14814.1]
CBM50+GHnc (1): AB5J55_24910 [XDQ12639.1]
CBM61+GH53 (1): AB5J55_03380 [XDQ08751.1]
CBM63 (1): AB5J55_21860 [XDQ12104.1]
CBMnc (5): AB5J55_39155 [XDQ15247.1]; AB5J55_17070 [XDQ11251.1]; AB5J55_19910 [XDQ11769.1]; AB5J55_39110 [XDQ15238.1]; AB5J55_06215 [XDQ09265.1]